Organism: Corynebacterium camporealensis. Proteins placed by automatic annotation (unreviewed entries).

Sub-pathway: dimethylallyl diphosphate from (2E)-4-hydroxy-3-methylbutenyl diphosphate
Step 1 of 1: 4-hydroxy-3-methylbut-2-enyl diphosphate reductase (EC 1.17.7.4). Genes: ispH (UL81_04380, A0A0F6TB45)
  dimethylallyl diphosphate + 2 oxidized [2Fe-2S]-[ferredoxin] + H2O = (2E)-4-hydroxy-3-methylbut-2-enyl diphosphate + 2 reduced [2Fe-2S]-[ferredoxin] + 2 H(+) [RHEA:24825]
  isopentenyl diphosphate + 2 oxidized [2Fe-2S]-[ferredoxin] + H2O = (2E)-4-hydroxy-3-methylbut-2-enyl diphosphate + 2 reduced [2Fe-2S]-[ferredoxin] + 2 H(+) [RHEA:24488]

Sub-pathway: dimethylallyl diphosphate from isopentenyl diphosphate
Step 1 of 1: isopentenyl-diphosphate Delta-isomerase (EC 5.3.3.2). Genes: idi (UL81_08580, A0A0F6TB69)
  isopentenyl diphosphate = dimethylallyl diphosphate [RHEA:23284]

Pathway: dimethylallyl diphosphate biosynthesis (isoprenoid biosynthesis) in Corynebacterium camporealensis.
